Riboflavin biosynthesis in Antarctobacter albus

Class: Cofactor biosynthesis. Proteins placed by automatic annotation (unreviewed entries).

Sub-pathway: 2-hydroxy-3-oxobutyl phosphate from D-ribulose 5-phosphate
Step 1 of 1: 3,4-dihydroxy-2-butanone-4-phosphate synthase (EC 4.1.99.12). Genes: ribB (OA50_01050, A0A0B3S2H3)
  D-ribulose 5-phosphate = (2S)-2-hydroxy-3-oxobutyl phosphate + formate + H(+) [RHEA:18457]

Sub-pathway: 5-amino-6-(D-ribitylamino)uracil from GTP
Step 1 of 4: GTP cyclohydrolase II (EC 3.5.4.25). Genes: ribA (OA50_00207, A0A0B3SEN8)
  GTP + 4 H2O = 2,5-diamino-6-hydroxy-4-(5-phosphoribosylamino)-pyrimidine + formate + 2 phosphate + 3 H(+) [RHEA:23704]

Sub-pathway: riboflavin from 2-hydroxy-3-oxobutyl phosphate and 5-amino-6-(D-ribitylamino)uracil
Step 1 of 2: 6,7-dimethyl-8-ribityllumazine synthase (EC 2.5.1.78). Genes: ribH (OA50_01049, A0A0B3SCP1), ribH3 (OA50_00555, A0A0B3SDB9)
  (2S)-2-hydroxy-3-oxobutyl phosphate + 5-amino-6-(D-ribitylamino)uracil = 6,7-dimethyl-8-(1-D-ribityl)lumazine + phosphate + 2 H2O + H(+) [RHEA:26152]

Not placed at a step:
Other members. Genes: OA50_03918 (A0A0B3RXJ6)
